A KEGG organism pathway
Organism: Jeotgalibaca dankookensis (Prokaryotes > Bacteria > Bacilli > Jeotgalibaca)
The steps and any description are KEGG's general ones. This genome's genes are matched to them by orthology.

[Reaction sequence 1]
Step 1: Acetyl-CoA <=> Acetyl phosphate. Acetyl-CoA + Orthophosphate <=> CoA + Acetyl phosphate (R00230, EC 2.3.1.8). Catalysed by phosphate acetyltransferase: pta_1 (BW727_101283); putative phosphotransacetylase: pduL (BW727_100372).
Step 2: Acetyl phosphate <=> Acetate. ATP + Acetate <=> ADP + Acetyl phosphate (R00315, EC 2.7.2.1). Catalysed by acetate kinase: ackA (BW727_100480).

[Further reactions]
* Acetyl-CoA => Malonyl-CoA. ATP + Acetyl-CoA + HCO3- <=> ADP + Orthophosphate + Malonyl-CoA (R00742, EC 6.4.1.2). Catalysed by acetyl-CoA carboxylase, biotin carboxylase subunit: accC (BW727_100888); acetyl-CoA carboxylase carboxyl transferase subunit alpha: accA (BW727_100886); acetyl-CoA carboxylase carboxyl transferase subunit beta: accD (BW727_100887); acetyl-CoA carboxylase biotin carboxyl carrier protein: accB (BW727_100890).
* Fumarate <=> (S)-Malate. (S)-Malate <=> Fumarate + H2O (R01082, EC 4.2.1.2). Catalysed by fumarate hydratase, class II: fumC (BW727_101148).
* Acetoacetyl-CoA => Acetyl-CoA. 2 Acetyl-CoA <=> CoA + Acetoacetyl-CoA (R00238, EC 2.3.1.9). Catalysed by acetyl-CoA C-acetyltransferase: thlA (BW727_101415).
* Pyruvate => Phosphoenolpyruvate. ATP + Pyruvate + Orthophosphate <=> AMP + Phosphoenolpyruvate + Diphosphate (R00206, EC 2.7.9.1). Catalysed by pyruvate, orthophosphate dikinase: ppdK (BW727_101000).
* Pyruvate => Oxaloacetate. ATP + Pyruvate + HCO3- <=> ADP + Orthophosphate + Oxaloacetate (R00344, EC 6.4.1.1). Catalysed by pyruvate carboxylase: cfiB (BW727_101201).
* Formate + Tetrahydrofolate => 10-Formyltetrahydrofolate. Tetrahydrofolate + Formate + ATP <=> ADP + Orthophosphate + 10-Formyltetrahydrofolate (R00943, EC 6.3.4.3). Catalysed by formate--tetrahydrofolate ligase: fhs1 (BW727_100692).
* 10-Formyltetrahydrofolate => 5,10-Methenyltetrahydrofolate. 5,10-Methenyltetrahydrofolate + H2O <=> 10-Formyltetrahydrofolate + H+ (R01655, EC 3.5.4.9). Catalysed by methylenetetrahydrofolate dehydrogenase (NADP+) / methenyltetrahydrofolate cyclohydrolase: folD (BW727_100909).
* 5,10-Methenyltetrahydrofolate => 5,10-Methylenetetrahydrofolate. 5,10-Methylenetetrahydrofolate + NADP+ <=> 5,10-Methenyltetrahydrofolate + NADPH (R01220, EC 1.5.1.5). Catalysed by methylenetetrahydrofolate dehydrogenase (NADP+) / methenyltetrahydrofolate cyclohydrolase: folD.

Name of this pathway: Carbon fixation pathways in prokaryotes - Jeotgalibaca dankookensis
KEGG pathway jda00720
Class: Metabolism > Energy metabolism

[Modules complete in this genome]
* Phosphate acetyltransferase-acetate kinase pathway, acetyl-CoA => acetate (M00579)
